Gene set: HTH-FIS
Species: Glycine max
Database: PlantGSEA
Description: HTH-FIS Transcription Factor Gene Family

Genes (7):
- Glyma01g00420
- Glyma08g11060
- Glyma10g04410
- Glyma10g41290
- Glyma17g03290
- Glyma19g07200
- Glyma20g25960
